A KEGG organism pathway
Organism: Fuerstiella marisgermanici (Prokaryotes > Bacteria > Planctomycetota > Fuerstiella)
Derived from the reference map by orthology, which does not show that the pathway is active here.

Reactions
- Squalene <=> Diploptene (R07322, EC 5.4.99.17). Catalysed by squalene-hopene/tetraprenyl-beta-curcumene cyclase: shc (Fuma_03128), Fuma_03348, Fuma_03645.
- Squalene => Diplopterol. Squalene + H2O <=> Diplopterol (R07323, EC 4.2.1.129). Catalysed by squalene-hopene/tetraprenyl-beta-curcumene cyclase: shc, Fuma_03348, Fuma_03645.

This pathway is Sesquiterpenoid and triterpenoid biosynthesis - Fuerstiella marisgermanici.
KEGG pathway fmr00909
Class: Metabolism > Metabolism of terpenoids and polyketides

Sesquiterpenoids (C15 terpenoids) are a group of terpenoids consisting of three isoprene units. They are derive from farnesyl diphosphate (FPP) and can be cyclized to produce various skeletal structures. Sesquiterpenoid biosynthesis begins with the loss of diphosphate from FPP under the action of sesquiterpene synthesis enzymes, generating an allylic cation that is highly susceptible to intramolecular attacks. Cyclization of the farnesyl cation may take place onto either of the remaining double bonds with the result that 6-, 10-, or 11-membered rings may be formed. Many sesquiterpenoids have been isolated from plants, fungi, marine organisms, and Streptomyces species. This map shows a few examples of acyclic and cyclic sesquiterpenoids.
